Amino Acid Metabolism in Halocynthiibacter namhaensis RA2 3
Subsystem of EMBL GEMs Halocynthiibacter namhaensis RA2 3, a genome-scale metabolic model of Halocynthiibacter namhaensis RA2 3. It holds 3 reactions and 2 genes.
The model file names no subsystems; reactions are grouped by the subsystem or pathway that their identifiers have in BiGG, VMH, KEGG or MetaCyc, so a group may be only a fragment of its pathway.

1. L-alanine dehydrogenase (ALAD_L), EC 1.4.1.1
   L-Alanine + H2O + NAD+ → H+ + NADH + Ammonium + Pyruvate  (cytosol)
   Genes: WP_039017467.1

2. Ornithine transacetylase (ORNTAC), EC 2.3.1.35
   N2-Acetyl-L-ornithine + L-Glutamate ⇌ N-Acetyl-L-glutamate + Ornithine  (cytosol)
   Genes: WP_039019162.1

3. Phosphoserine:homoserine phosphotransferase (STPT1)
   L-Homoserine + O-Phospho-L-serine → O-Phospho-L-homoserine + L-Serine  (cytosol)

Genes: WP_039017467.1, WP_039019162.1